Tryptophan metabolism in Escherichia coli Mt1B1
Subsystem of AGORA2 Escherichia coli Mt1B1, a genome-scale metabolic model of Escherichia coli Mt1B1, version 2.01. It holds 11 reactions and 9 genes.

1. Acetyl Coenzyme A C-Acetyltransferase, EC 2.3.1.9
   2 Acetyl-CoA <-> Acetoacetyl-CoA + CoA  (cytosol)
   Genes: (Escherichia_coli_Mt1B1__.RAST.CDS.2318 or Escherichia_coli_Mt1B1__.RAST.CDS.2438 or Escherichia_coli_Mt1B1__.RAST.CDS.584) or (Escherichia_coli_Mt1B1__.RAST.CDS.2318 or Escherichia_coli_Mt1B1__.RAST.CDS.2438 or Escherichia_coli_Mt1B1__.RAST.CDS.1848 or Escherichia_coli_Mt1B1__.RAST.CDS.584)

2. anthranilate synthase, EC 4.1.3.27
   chorismate + L-glutamine -> anthranilate + L-glutamate + H+ + Pyruvate  (cytosol)
   Genes: Escherichia_coli_Mt1B1__.RAST.CDS.3416 and Escherichia_coli_Mt1B1__.RAST.CDS.3417

3. anthranilate phosphoribosyltransferase, EC 2.4.2.18
   anthranilate + 5-Phospho-alpha-D-ribose 1-diphosphate -> Diphosphate + N-(5-Phospho-D-ribosyl)anthranilate  (cytosol)
   Genes: Escherichia_coli_Mt1B1__.RAST.CDS.3417

4. phosphoribosylanthranilate isomerase, EC 5.3.1.24
   N-(5-Phospho-D-ribosyl)anthranilate <-> 1-(2-Carboxyphenylamino)-1-deoxy-D-ribulose 5-phosphate  (cytosol)
   Genes: Escherichia_coli_Mt1B1__.RAST.CDS.3418

5. indole-3-glycerol-phosphate synthase, EC 4.1.1.48
   1-(2-Carboxyphenylamino)-1-deoxy-D-ribulose 5-phosphate + H+ -> C-(3-Indolyl)-glycerol 3-phosphate + CO2 + H2O  (cytosol)
   Genes: Escherichia_coli_Mt1B1__.RAST.CDS.3418

6. tryptophan synthase (indoleglycerol phosphate), EC 4.2.1.20
   C-(3-Indolyl)-glycerol 3-phosphate + L-serine -> Glyceraldehyde 3-phosphate + H2O + L-tryptophan  (cytosol)
   Genes: Escherichia_coli_Mt1B1__.RAST.CDS.3420 and Escherichia_coli_Mt1B1__.RAST.CDS.3419

7. (1S,2R)-1-C-(indol-3-yl)glycerol 3-phosphate, EC 4.2.1.20
   C-(3-Indolyl)-glycerol 3-phosphate <-> Glyceraldehyde 3-phosphate + Indole  (cytosol)
   Genes: Escherichia_coli_Mt1B1__.RAST.CDS.3419 and Escherichia_coli_Mt1B1__.RAST.CDS.3420

8. tryptophan synthase (indole), EC 4.2.1.122, 4.2.1.20
   Indole + L-serine -> H2O + L-tryptophan  (cytosol)
   Genes: Escherichia_coli_Mt1B1__.RAST.CDS.3420 and Escherichia_coli_Mt1B1__.RAST.CDS.3419

9. Tryptophan 2-monooxygenase, EC 1.13.12.3
   O2 + L-tryptophan -> CO2 + H2O + Indole-3-acetamide  (cytosol)

10. Tryptophanase (L-tryptophan) irreversible
   H2O + L-tryptophan -> Indole + Ammonium + Pyruvate  (cytosol)

11. anthranilate synthase 2, EC 4.1.3.27
   chorismate + Ammonium -> anthranilate + H2O + H+ + Pyruvate  (cytosol)
   Genes: Escherichia_coli_Mt1B1__.RAST.CDS.3416 and Escherichia_coli_Mt1B1__.RAST.CDS.3417

Genes: Escherichia_coli_Mt1B1__.RAST.CDS.2318, Escherichia_coli_Mt1B1__.RAST.CDS.2438, Escherichia_coli_Mt1B1__.RAST.CDS.584, Escherichia_coli_Mt1B1__.RAST.CDS.1848, Escherichia_coli_Mt1B1__.RAST.CDS.3417, Escherichia_coli_Mt1B1__.RAST.CDS.3416, Escherichia_coli_Mt1B1__.RAST.CDS.3418, Escherichia_coli_Mt1B1__.RAST.CDS.3420, Escherichia_coli_Mt1B1__.RAST.CDS.3419